Organism: Anthoceros agrestis
Source: MapMan bin assignment (PLAZA 5.0)

Genes assigned to this bin (1):
- AagrBONN_evm.TU.Sc2ySwM_362.900

MapMan bin: Coenzyme metabolism > prenylquinone biosynthesis > 4-hydroxybenzoate biosynthesis > p-coumarate:CoA ligase (4CL)
Identifier: 7.8.1.1
Parent bin: Coenzyme metabolism > prenylquinone biosynthesis > 4-hydroxybenzoate biosynthesis
